Organism: Homo sapiens
Modification: phosphorylation
Evidence: text mining, prediction, high-throughput screens or automatic expansion of pathway diagrams; not curated as such by hand; the effect may be indirect

Proteins and sites reported downstream:
ATM: Ser1981 [REACH, Sparser; PMID 23221633, 23643526]
TGFBR1: Ser165 [NCI-PID; PMID 16571110]; Ser172 [NCI-PID; PMID 16571110]; Thr176 [NCI-PID; PMID 16571110]

Upstream protein: SMAD7
Protein name: SMAD family member 7